Organism: Rhodococcus (subgen. Prescottella) agglutinans. Proteins placed by automatic annotation (unreviewed entries).

Sub-pathway: L-leucine from 3-methyl-2-oxobutanoate
Step 1 of 4: 2-isopropylmalate synthase (EC 2.3.3.13). Genes: leuA (EGT67_16535, A0A3S3AMV5), leuA (EGT67_11435, A0A3S3AP22)
  3-methyl-2-oxobutanoate + acetyl-CoA + H2O = (2S)-2-isopropylmalate + CoA + H(+) [RHEA:21524]
Step 2 of 4: 3-isopropylmalate dehydratase (EC 4.2.1.33). Genes: leuC (EGT67_01845, A0A3S3AS35), leuD (EGT67_01840, A0A3S3BHC1)
  (2R,3S)-3-isopropylmalate = (2S)-2-isopropylmalate [RHEA:32287]
Step 3 of 4: 3-isopropylmalate dehydrogenase (EC 1.1.1.85). Genes: leuB (EGT67_01890, A0A3S3ALJ6)
  (2R,3S)-3-isopropylmalate + NAD(+) = 4-methyl-2-oxopentanoate + CO2 + NADH [RHEA:32271]
Step 4 of 4: branched-chain-amino-acid transaminase (EC 2.6.1.42). Genes: EGT67_00050 (A0A3S3AXK1)
  L-valine + 2-oxoglutarate = 3-methyl-2-oxobutanoate + L-glutamate [RHEA:24813]
  L-isoleucine + 2-oxoglutarate = (S)-3-methyl-2-oxopentanoate + L-glutamate [RHEA:24801]
  L-leucine + 2-oxoglutarate = 4-methyl-2-oxopentanoate + L-glutamate [RHEA:18321]

Pathway: L-leucine biosynthesis (amino-acid biosynthesis) in Rhodococcus (subgen. Prescottella) agglutinans.
